A KEGG organism pathway
Organism: Homarus americanus (American lobster) (Eukaryotes > Animals > other Arthropods > Crustaceans)
Derived from the reference map by orthology, which does not show that the pathway is active here.

Reaction sequence 1:
1) D-Fructose 6-phosphate => D-Glucosamine 6-phosphate. L-Glutamine + D-Fructose 6-phosphate <=> L-Glutamate + D-Glucosamine 6-phosphate (R00768, EC 2.6.1.16). Catalysed by glutamine---fructose-6-phosphate transaminase (isomerizing): 121867915.
2) D-Glucosamine 6-phosphate => N-Acetyl-D-glucosamine 6-phosphate. Acetyl-CoA + D-Glucosamine 6-phosphate <=> CoA + N-Acetyl-D-glucosamine 6-phosphate (R02058, EC 2.3.1.4). Catalysed by glucosamine-phosphate N-acetyltransferase: Gnpnat (121867719).
3) N-Acetyl-D-glucosamine 6-phosphate <=> N-Acetyl-alpha-D-glucosamine 1-phosphate (R08193, EC 5.4.2.3). Catalysed by phosphoacetylglucosamine mutase: nst (121876661).
4) N-Acetyl-alpha-D-glucosamine 1-phosphate => UDP-N-acetyl-alpha-D-glucosamine. UTP + N-Acetyl-alpha-D-glucosamine 1-phosphate <=> Diphosphate + UDP-N-acetyl-alpha-D-glucosamine (R00416, EC 2.7.7.23). Catalysed by UDP-N-acetylglucosamine/UDP-N-acetylgalactosamine diphosphorylase: mmy (121865198).

Reaction sequence 2:
1) alpha-D-Glucose => alpha-D-Glucose 6-phosphate. ATP + alpha-D-Glucose <=> ADP + alpha-D-Glucose 6-phosphate (R01786, EC 2.7.1.1). Catalysed by hexokinase: 121858699, Hex-A (121859499).
2) alpha-D-Glucose 6-phosphate <=> D-Glucose 1-phosphate. D-Glucose 1-phosphate <=> alpha-D-Glucose 6-phosphate (R00959, EC 5.4.2.2). Catalysed by phosphoglucomutase: Pgm1 (121876585); phosphoglucomutase / phosphopentomutase: Pgm2a (121859262).
3) D-Glucose 1-phosphate <=> UDP-glucose. UTP + D-Glucose 1-phosphate <=> Diphosphate + UDP-glucose (R00289, EC 2.7.7.9). Catalysed by UTP--glucose-1-phosphate uridylyltransferase: 121855000, 121868847.

Reaction sequence 3:
1) D-Mannose => D-Mannose 6-phosphate. ATP + D-Mannose <=> ADP + D-Mannose 6-phosphate (R01326, EC 2.7.1.1). Catalysed by hexokinase: 121858699, Hex-A.
2) D-Mannose 6-phosphate <=> D-Mannose 1-phosphate (R01818, EC 5.4.2.8). Catalysed by phosphomannomutase: Pmm2 (121873829).
3) D-Mannose 1-phosphate <=> GDP-mannose. GTP + D-Mannose 1-phosphate <=> Diphosphate + GDP-mannose (R00885, EC 2.7.7.13). Catalysed by mannose-1-phosphate guanylyltransferase: Gmppa (121854356), Gmppb (121876442).

Reaction sequence 4:
1) alpha-D-Galactose => alpha-D-Galactose 1-phosphate. ATP + alpha-D-Galactose <=> ADP + alpha-D-Galactose 1-phosphate (R01092, EC 2.7.1.6). Catalysed by galactokinase: 121860938.
2) alpha-D-Galactose 1-phosphate <=> UDP-alpha-D-galactose. UDP-glucose + alpha-D-Galactose 1-phosphate <=> D-Glucose 1-phosphate + UDP-alpha-D-galactose (R00955, EC 2.7.7.12). Catalysed by UDPglucose--hexose-1-phosphate uridylyltransferase: Galt (121859568).

Reaction sequence 5:
1) L-Fucose => L-Fucose 1-phosphate. ATP + L-Fucose <=> ADP + L-Fucose 1-phosphate (R03161, EC 2.7.1.52). Catalysed by fucokinase: 121868856.
2) L-Fucose 1-phosphate <=> GDP-L-fucose. GTP + L-Fucose 1-phosphate <=> Diphosphate + GDP-L-fucose (R01951, EC 2.7.7.30). Catalysed by fucose-1-phosphate guanylyltransferase: 121864959.

Reaction sequence 6 (genes listed for only part of it):
1) UDP-glucose => UDP-glucuronate. UDP-glucose + H2O + 2 NAD+ <=> UDP-glucuronate + 2 NADH + 2 H+ (R00286, EC 1.1.1.22). Catalysed by UDPglucose 6-dehydrogenase: sgl (121876388).
2) UDP-glucuronate => UDP-D-xylose. UDP-glucuronate <=> UDP-D-xylose + CO2 (R01384, EC 4.1.1.35). Catalysed by UDP-glucuronate decarboxylase: Uxs (121857633).
3) UDP-D-xylose <=> UDP-L-arabinose. Reaction R01473. No gene is listed for this step.

Further reactions:
- N-Acetyl-alpha-D-galactosamine 1-phosphate <=> UDP-N-acetyl-D-galactosamine. UTP + N-Acetyl-alpha-D-galactosamine 1-phosphate <=> Diphosphate + UDP-N-acetyl-D-galactosamine (R10183, EC 2.7.7.83). Catalysed by UDP-N-acetylglucosamine/UDP-N-acetylgalactosamine diphosphorylase: mmy.
- N-Acetyl-D-glucosamine => N-Acetyl-D-glucosamine 6-phosphate. ATP + N-Acetyl-D-glucosamine <=> ADP + N-Acetyl-D-glucosamine 6-phosphate (R01201, EC 2.7.1.59). Catalysed by N-acetylglucosamine kinase: 121878429.
- D-Fructose 6-phosphate <=> D-Mannose 6-phosphate. D-Mannose 6-phosphate <=> D-Fructose 6-phosphate (R00772, EC 5.3.1.8). Catalysed by mannose-6-phosphate isomerase: Mpi (121868580).
- UDP-glucose <=> UDP-alpha-D-galactose (R00291, EC 5.1.3.2). Catalysed by UDP-glucose 4-epimerase: 121854806, 121868971, 121872375.
- D-Glucosamine 6-phosphate => D-Fructose 6-phosphate. D-Glucosamine 6-phosphate + H2O <=> D-Fructose 6-phosphate + Ammonia (R00765, EC 3.5.99.6). Catalysed by glucosamine-6-phosphate deaminase: Oscillin (121867275).
- UDP-N-acetyl-alpha-D-glucosamine => Chitin. UDP-N-acetyl-alpha-D-glucosamine + Chitin <=> UDP + Chitin (R02335, EC 2.4.1.16). Catalysed by chitin synthase: kkv (121878565).
- Chitin => N-Acetyl-D-glucosamine. Chitin + H2O <=> N-Acetyl-D-glucosamine + Chitin (R01206, EC 3.2.1.14). Catalysed by chitinase: 121854211, 121854212, Cht7 (121855142), 121855516, 121855705, 121860711, 121860919, 121860928, 121860934, 121860937, 121861448, 121863421, 121864636, 121865676, 121868629, 121868630, 121868631, 121873294, 121876379, 121876611, 121878393, 121878395, 121879295, 121879338, 121879939.
- N-Acetyl-D-glucosamine 6-phosphate => D-Glucosamine 6-phosphate. N-Acetyl-D-glucosamine 6-phosphate + H2O <=> D-Glucosamine 6-phosphate + Acetate (R02059, EC 3.5.1.25). Catalysed by N-acetylglucosamine-6-phosphate deacetylase: 121856245.
- D-Glucosamine => D-Glucosamine 6-phosphate. ATP + D-Glucosamine <=> ADP + D-Glucosamine 6-phosphate (R01961, EC 2.7.1.1). Catalysed by hexokinase: 121858699, Hex-A.
- Chitin => Chitobiose. Chitin + H2O <=> Chitobiose + Chitin (R02334, EC 3.2.1.14). Catalysed by chitinase: 121854211, 121854212, Cht7, 121855516, 121855705, 121860711, 121860919, 121860928, 121860934, 121860937, 121861448, 121863421, 121864636, 121865676, 121868629, 121868630, 121868631, 121873294, 121876379, 121876611, 121878393, 121878395, 121879295, 121879338, 121879939.
- Chitobiose => N-Acetyl-D-glucosamine. Chitobiose + H2O <=> 2 N-Acetyl-D-glucosamine (R00022, EC 3.2.1.52). Catalysed by hexosaminidase: 121856834, 121867980, 121867981, 121868523, 121868524, 121876767, 121876768, 121876769, 121878084.
- alpha-D-Glucose 6-phosphate <=> beta-D-Fructose 6-phosphate (R02740, EC 5.3.1.9). Catalysed by glucose-6-phosphate isomerase: Pgi (121859732), 121864133.
- alpha-D-Glucose 6-phosphate <=> D-Fructose 6-phosphate (R13199, EC 5.3.1.9). Catalysed by glucose-6-phosphate isomerase: Pgi, 121864133.
- D-Fructose => D-Fructose 6-phosphate. ATP + D-Fructose <=> ADP + D-Fructose 6-phosphate (R00760, EC 2.7.1.1). Catalysed by hexokinase: 121858699, Hex-A.
- N-Acetyl-D-galactosamine => N-Acetyl-alpha-D-galactosamine 1-phosphate. N-Acetyl-D-galactosamine + ATP <=> N-Acetyl-alpha-D-galactosamine 1-phosphate + ADP (R08967, EC 2.7.1.157). Catalysed by N-acetylgalactosamine kinase: Galk (121874255).

The pathway described above: Amino sugar and nucleotide sugar metabolism - Homarus americanus (American lobster)
KEGG pathway hame00520
Class: Metabolism > Glycan biosynthesis and metabolism

Modules complete in this genome:
- UDP-Glc biosynthesis, Glc => UDP-Glc (M00549)
- UDP-Gal biosynthesis, Gal => UDP-Gal (M00554)
- UDP-GlcNAc biosynthesis, eukaryotes, Fru-6P => UDP-GlcNAc (M00892)
- UDP-GlcNAc biosynthesis, GlcNAc => UDP-GlcNAc (M01003)
- GDP-Man biosynthesis, Man => GDP-Man (M01015)
- GDP-L-Fuc biosynthesis, L-Fuc => GDP-L-Fuc (M01001)
- GDP-Man biosynthesis, Fru-6P => GDP-Man (M01000)
